Protein neddylation in Tetrabaena socialis

Class: Protein modification. Proteins placed by automatic annotation (unreviewed entries).

Other members. Genes: TSOC_008837 (A0A2J7ZXG1)
